Tetrahydrofolate interconversion in Aeromonas lusitana

Class: One-carbon metabolism. Proteins placed by automatic annotation (unreviewed entries).

Member: glycine hydroxymethyltransferase (EC 2.1.2.1). Genes: glyA (CUC44_17745, A0A2M8H5E0)
  (6R)-5,10-methylene-5,6,7,8-tetrahydrofolate + glycine + H2O = (6S)-5,6,7,8-tetrahydrofolate + L-serine [RHEA:15481]
Member: methylenetetrahydrofolate reductase (NADH) (EC 1.5.1.54); methylenetetrahydrofolate reductase [NAD(P)H] (EC 1.5.1.20). Genes: metF (CUC44_11285, A0A2M8H8Y9)
  (6S)-5-methyl-5,6,7,8-tetrahydrofolate + NAD(+) = (6R)-5,10-methylene-5,6,7,8-tetrahydrofolate + NADH + H(+) [RHEA:19821]
Member: formate--tetrahydrofolate ligase (EC 6.3.4.3). Genes: fhs (CUC44_08760, A0A2M8HAQ6)
  (6S)-5,6,7,8-tetrahydrofolate + formate + ATP = (6R)-10-formyltetrahydrofolate + ADP + phosphate [RHEA:20221]
Member: methylenetetrahydrofolate dehydrogenase (NADP(+)) (EC 1.5.1.5); methenyltetrahydrofolate cyclohydrolase (EC 3.5.4.9). Genes: folD (CUC44_05025, A0A2M8HBZ1)
  (6R)-5,10-methylene-5,6,7,8-tetrahydrofolate + NADP(+) = (6R)-5,10-methenyltetrahydrofolate + NADPH [RHEA:22812]
  (6R)-5,10-methenyltetrahydrofolate + H2O = (6R)-10-formyltetrahydrofolate + H(+) [RHEA:23700]
